Organism: Nocardia gamkensis. Proteins placed by automatic annotation (unreviewed entries).

Sub-pathway: UMP from uracil
Step 1 of 1: uracil phosphoribosyltransferase (EC 2.4.2.9). Genes: upp (HGB38_24330, A0A7X6L7L7)
  UMP + diphosphate = 5-phospho-alpha-D-ribose 1-diphosphate + uracil [RHEA:13017]

Pathway: UMP biosynthesis via salvage pathway (pyrimidine metabolism) in Nocardia gamkensis.
